L-homocysteine biosynthesis in Tetranychus urticae

Class: Amino-acid biosynthesis. Proteins placed by automatic annotation (unreviewed entries).

Sub-pathway: L-homocysteine from S-adenosyl-L-homocysteine
Step 1 of 1: adenosylhomocysteinase (EC 3.13.2.1). Genes: 107361640 (T1K9L8), tetur10g01690 (T1KF35)
  S-adenosyl-L-homocysteine + H2O = L-homocysteine + adenosine [RHEA:21708]
